Pentose phosphate pathway in Biomaibacter acetigenes

Class: Carbohydrate degradation. Proteins placed by automatic annotation (unreviewed entries).

Sub-pathway: D-glyceraldehyde 3-phosphate and beta-D-fructose 6-phosphate from D-ribose 5-phosphate and D-xylulose 5-phosphate (non-oxidative stage)
Step 2 of 3: transaldolase (EC 2.2.1.2). Genes: fsa (D2962_10075, A0A3G2R690)
  D-sedoheptulose 7-phosphate + D-glyceraldehyde 3-phosphate = D-erythrose 4-phosphate + beta-D-fructose 6-phosphate [RHEA:17053]
